Acetyl-CoA biosynthesis in Mastigocoleus testarum BC008

Class: Metabolic intermediate biosynthesis. Proteins placed by automatic annotation (unreviewed entries).

Sub-pathway: acetyl-CoA from acetate
Step 1 of 2: acetate kinase (EC 2.7.2.1). Genes: ackA (BC008_08200, A0A0V7ZBX0)
  acetate + ATP = acetyl phosphate + ADP [RHEA:11352]
